Cysteine Metabolism in Porphyromonas bennonis DSM 23058 JCM 16335
Subsystem of EMBL GEMs Porphyromonas bennonis DSM 23058 JCM 16335, a genome-scale metabolic model of Porphyromonas bennonis DSM 23058 JCM 16335. It holds 8 reactions and 9 genes.
The model file names no subsystems; reactions are grouped by the subsystem or pathway that their identifiers have in BiGG, VMH, KEGG or MetaCyc, so a group may be only a fragment of its pathway.

1. Alanyl aminopeptidase (cys-gly) (AMPTASECG), EC 3.4.13.18
   Cys-Gly + H2O → L-Cysteine + Glycine  (cytosol)
   Genes: WP_018106529.1 or WP_018106924.1

2. Sulfate adenyltransferase (SADT2), EC 2.7.7.4
   ATP + GTP + H2O + Sulfate → Adenosine 5'-phosphosulfate + GDP + Phosphate + Diphosphate  (cytosol)
   Genes: WP_018106993.1

3. Adenylyl-sulfate kinase (ADSK), EC 2.7.1.25
   Adenosine 5'-phosphosulfate + ATP → ADP + H+ + 3'-Phosphoadenylyl sulfate  (cytosol)
   Genes: WP_018107841.1

4. Phosphoadenylyl-sulfate reductase (thioredoxin) (PAPSR), EC 1.8.4.8
   3'-Phosphoadenylyl sulfate + Reduced thioredoxin → 2 H+ + Adenosine 3',5'-bisphosphate + Sulfite + Oxidized thioredoxin  (cytosol)
   Genes: WP_018106668.1

5. 3',5'-bisphosphate nucleotidase (BPNT), EC 3.1.3.7
   H2O + Adenosine 3',5'-bisphosphate → AMP + Phosphate  (cytosol)
   Genes: WP_018106508.1

6. Serine O-acetyltransferase (SERAT), EC 2.3.1.30
   Acetyl-CoA + L-Serine ⇌ O-Acetyl-L-serine + CoA  (cytosol)
   Genes: WP_018107794.1

7. Cysteine synthase (CYSS), EC 2.5.1.65
   O-Acetyl-L-serine + Hydrogen sulfide → Acetate + L-Cysteine + H+  (cytosol)
   Genes: WP_018106719.1

8. O-acetyl-L-serine sulfhydrylase (SLCYSS), EC 2.5.1.47
   O-Acetyl-L-serine + Thiosulfate → Acetate + S-Sulfo-L-cysteine  (cytosol)
   Genes: WP_018106787.1